Organism: Manihot esculenta
Source: CassavaCyc enzyme list, placed on PMN pathways by enzyme name (computationally predicted pathway/genome database)

Steps:
1. S-adenosyl-L-methionine + orcinol => H+ + 3-methoxy 5 hydroxytoluene + S-adenosyl-L-homocysteine (EC 2.1.1.6)
   enzyme: orcinol O-methyltransferase, encoded by Manes.16G033100, Manes.16G033200, Manes.17G050500, Manes.17G050600, Manes.13G108700, Manes.13G140400, Manes.13G140420, Manes.13G140440, Manes.13G140460, Manes.13G140464, Manes.13G140468, Manes.13G140476, Manes.13G140489, Manes.13G140493, Manes.13G140497, Manes.13G140500, Manes.13G140600, Manes.13G140700, Manes.13G140800, Manes.13G140900
2. S-adenosyl-L-methionine + 3-methoxy 5 hydroxytoluene => H+ + 3,5-dimethoxytoluene + S-adenosyl-L-homocysteine (EC 2.1.1.-)
   enzyme: 3-methoxy-5-hydroxytoluene O-methyltransferase, encoded by Manes.16G033100, Manes.16G033200, Manes.17G050500, Manes.17G050600, Manes.13G108700, Manes.13G140400, Manes.13G140420, Manes.13G140440, Manes.13G140460, Manes.13G140464, Manes.13G140468, Manes.13G140476, Manes.13G140489, Manes.13G140493, Manes.13G140497, Manes.13G140500, Manes.13G140600, Manes.13G140700, Manes.13G140800, Manes.13G140900

Genes (20): Manes.16G033100, Manes.16G033200, Manes.17G050500, Manes.17G050600, Manes.13G108700, Manes.13G140400, Manes.13G140420, Manes.13G140440, Manes.13G140460, Manes.13G140464, Manes.13G140468, Manes.13G140476, Manes.13G140489, Manes.13G140493, Manes.13G140497, Manes.13G140500, Manes.13G140600, Manes.13G140700, Manes.13G140800, Manes.13G140900

This is the pathway 3,5-dimethoxytoluene biosynthesis

Identifier: PWY-7076
Synonyms: DMT biosynthesis
Pathway class: Aromatic Compound Biosynthesis; Aroma Compound Biosynthesis
Expected taxonomic range: Spermatophyta
Expected taxonomic range: Spermatophyta
References: PMID 12123815, 16233496, 12177504, 16361520, 18413608

Summary (from the reference record of this pathway):
Research in floral scent has been intensified over the last few decades indicating its importance for biological (pollination, defense), economical (perfume) and breeding (ornamental plants) purposes. Currently, 1719 volatile compounds involved in emitting floral scent comprising 991 species from 90 families and 38 orders have been listed. Amongst them roses with more than 25.000 cultivars make up an important part and research on scent, color and durability has shed some light on the biosynthesis of the main scents found in roses [PMID 12123815] [PMID 16233496] [PMID 12177504]. Modern roses have been derived from European and Chinese roses, all of them being different in the chemical compounds they emit as scent. Chinese roses produce aromatic compounds such as 3,5-dimethoxytoluene (DMT) (this pathway) and 1,3,5-trimethoxybenzene (TMB) (see 1,3,5-trimethoxybenzene biosynthesis) whereas European roses predominantly emit 2-phenylethanol (see phenylethanol biosynthesis) and monoterpenes. In modern roses as a result of a long and intensive history of breeding, both 1,3,5-trimethoxybenzene and 3,5-dimethoxytoluene occur emanating the typical "tea aroma' scent [PMID 16361520] [PMID 18413608]. A number of O-methyltransferases have been identified which catalyze in vitro the two steps of the DMT pathway. It has been demonstrated that in dependence of the availability of substrates the orcinol O-methyltransferases (OOMT's) carry out steps in both DMT- and 1,3,5-trimethoxybenzene biosynthesis which underlines their enzymatic multifunctionality. Based upon the different catalytic properties of OOMT1 and OOMT2 from Rose x hybrid [PMID 12177504] the sequential methylation of orcinol to 3,5-dimethoxytoluene could be demonstrated. Interestingly, only a single amino acid polymorphism in the phenolic substrate binding site seems to be responsible for the different catalytic efficiency of OMT1 and OMT2 towards their preferred substrates [PMID 18413608]. Other orcinol O-methyltransferases were involved in the formation of 3-methoxy-5-hydroxytoluene (this pathway) as well as in the formation of 3,5-dimethoxyphenol (see 1,3,5-trimethoxybenzene biosynthesis) [PMID 12123815] indicating their possible involvement in both pathways.
